brassinosteroid biosynthesis II

Organism: Oropetium thomaeum
Source: OthomaeumCyc enzyme list, placed on PMN pathways by enzyme name (computationally predicted pathway/genome database)

Identifier: PWY-2582
Synonyms: brassinosteroid biosynthesis - C-22 oxidation branch
Pathway class: Brassinosteroid Biosynthesis
Part of: superpathway of C28 brassinosteroid biosynthesis
Linked pathways: 6-deoxotyphasterol -> brassinosteroid biosynthesis I
Evidence in the reference record: experimental
References: PMID 10377996, 12376657, 17138693

Summary (from the reference record of this pathway):
Brassinosteroids are steroidal hormones that regulate the growth and development of plants. Brassinosteroids are C27, C28 and C29 steroids depending on their C-24 alkyl substituents. More than 50 free, naturally occurring brassinosteroids have been identified in plants, of which brassinolide (BL) is the most biologically active C28, and together with its C28 congeners, is distributed widely in the plant kingdom [PMID 15012241]. The biosynthesis pathway of brassinolide was initially elucidated using cultured Catharanthus roseus cells. Extensive metabolic studies suggested parallel-branched brassinolide pathways, namely the early and late C-6 oxidation pathways [PMID 14502988]. It has been proposed that the late C-6 oxidation pathway plays a predominant role in the light, whereas the early C-6 oxidation pathway is dominant in the dark (see brassinosteroid biosynthesis I) [PMID 10982435]. Recent studies suggest that there is a crosstalk between these parallel pathways, implying that they are not totally autonomous. The operation of an early C-22 oxidation branch of the brassinosteroid biosynthetic pathway has also been demonstrated [PMID 12376657]. The existence of this alternative biosynthesis branch has been postulated from the study of the Arabidopsis thaliana sax1 and det2 mutants. This novel bypass pathway is composed of C22-hydroxylated compounds. The sax1 phenotype could be rescued by application of synthetic 22α-hydroxy-campest-4-en-3-one and 22α-hydroxy-5α-campestan-3-one. These compounds have since been detected in planta [PMID 12376657, 11489171]. This C22α-hydroxy pathway seems to be active in the dark as, under those conditions, its compounds can also phenotypically restore dwf4 and det2 [PMID 10377996]. The Arabidopsis DWF4 which encodes a CYP90B1 monooxygenase was subsequently cloned. In vitro kinetic analysis showed that the Km value for campesterol was 9 times lower than that for campestanol, and that the catalytic efficiency (Kcat/Km) for campesterol was 325 times higher than that for campestanol [PMID 16460510]. In Arabidopsis seedlings, the concentration of campesterol was found to be 58 times higher than that of campestanol. Taken together it suggests that campesterol is the major substrate of CYP90B1 and that the C-22 hydroxylation branch is the main route of brassinosteroid biosynthesis in plants (at least in Arabidopsis) [PMID 16460510]. Additional shortcuts by C-23 hydroxylation have also been detected recently [PMID 17138693].

Steps:
1. campesterol => campest-4-en-3β-ol (EC 5.3.3.1; RXN-709)
   no enzyme is linked to this step in the database
2. campest-4-en-3β-ol + NAD+ => campest-4-en-3-one + NADH + H+ (EC 1.1.1.357; RXN-710)
   no enzyme is linked to this step in the database
3. H+ + campest-4-en-3-one + dioxygen + NADPH => (22α)-hydroxy-campest-4-en-3-one + H2O + NADP+ (EC 1.14.13; RXN-4231)
   enzyme: campest-4-en-3-one hydroxylase, encoded by Oropetium_20150105_22743, Oropetium_20150105_00607, Oropetium_20150105_02595, Oropetium_20150105_02594
4. H+ + campesterol + dioxygen + NADPH => (22α)-hydroxy-campesterol + H2O + NADP+ (EC 1.14.13; RXN-4225)
   enzyme: campesterol,NADPH:oxygen oxidoreductase, encoded by Oropetium_20150105_22743, Oropetium_20150105_00607, Oropetium_20150105_02595, Oropetium_20150105_02594
5. (22α)-hydroxy-campesterol + an oxidized electron carrier => (22α)-hydroxy-campest-4-en-3-one + a reduced two electron carrier (EC 1.1.99; RXN-4226)
   no enzyme is linked to this step in the database
6. H+ + (22α)-hydroxy-campest-4-en-3-one + NADPH => (22S,24R)-22-hydroxy-5α-ergostan-3-one + NADP+ (EC 1.3.1; RXN-4229)
   no enzyme is linked to this step in the database
   follows step 3
7. H+ + campest-4-en-3-one + NADPH => (5α)-campestan-3-one + NADP+ (EC 1.3.1; RXN-711)
   no enzyme is linked to this step in the database
   follows step 2
8. H+ + (5α)-campestan-3-one + dioxygen + NADPH => (22S,24R)-22-hydroxy-5α-ergostan-3-one + H2O + NADP+ (EC 1.14.13; RXN-4230)
   no enzyme is linked to this step in the database
9. (22S,24R)-22-hydroxy-5α-ergostan-3-one + a reduced two electron carrier => 6-deoxocathasterone + an oxidized electron carrier (EC 1.1; RXN-4228)
   no enzyme is linked to this step in the database
   follows step 6
10. (5α)-campestan-3-one + a reduced two electron carrier => campestanol + an oxidized electron carrier (EC 1.1; RXN-712)
   no enzyme is linked to this step in the database
   follows step 7
11. H+ + campestanol + dioxygen + NADPH => 6-deoxocathasterone + H2O + NADP+ (EC 1.14.13; RXN-773)
   enzyme: campestanol hydroxylase, encoded by Oropetium_20150105_22743, Oropetium_20150105_00607, Oropetium_20150105_02595, Oropetium_20150105_02594
12. 6-deoxocathasterone + dioxygen + a reduced two electron carrier => 6-deoxoteasterone + H2O + an oxidized electron carrier (EC 1.14.99; RXN-774)
   enzyme: 6-deoxocathasterone hydroxylase, encoded by Oropetium_20150105_10983
   follows step 9
13. 6-deoxoteasterone + an oxidized electron carrier => 3-dehydro-6-deoxoteasterone + a reduced two electron carrier (EC 1.1; RXN-775)
   no enzyme is linked to this step in the database
14. (22S,24R)-22-hydroxy-5α-ergostan-3-one + dioxygen + NADPH + H+ => 3-dehydro-6-deoxoteasterone + NADP+ + H2O (EC 1.14.13.112; RXN-11101)
   enzyme: (22S)-22-hydroxy-5alpha-campestan-3-one C-23 hydroxylase, encoded by Oropetium_20150105_22974, Oropetium_20150105_03196
   follows step 6
15. H+ + (22α)-hydroxy-campest-4-en-3-one + NADPH + dioxygen => (22R,23R)-22,23-dihydroxy-campest-4-en-3-one + NADP+ + H2O (EC 1.14.13; RXN-11530)
   enzyme: (22S)-22-hydroxy-campest-4-en-3-one C-23 hydroxylase, encoded by Oropetium_20150105_22974, Oropetium_20150105_03196
   follows step 5
16. H+ + (22α)-hydroxy-campesterol + NADPH + dioxygen => (22R,23R)-22,23-dihydroxycampesterol + NADP+ + H2O (EC 1.14.13; RXN-11529)
   enzyme: (22S)-22-hydroxy-campesterol C-23 hydroxylase, encoded by Oropetium_20150105_22974, Oropetium_20150105_03196
   follows step 4
17. (22R,23R)-22,23-dihydroxycampesterol + an oxidized electron carrier => (22R,23R)-22,23-dihydroxy-campest-4-en-3-one + a reduced two electron carrier (EC 1.1.99; RXN-11533)
   no enzyme is linked to this step in the database
18. (22R,23R)-22,23-dihydroxy-campest-4-en-3-one + a reduced two electron carrier => 3-dehydro-6-deoxoteasterone + an oxidized electron carrier (EC 1.1; RXN-11534)
   no enzyme is linked to this step in the database
   follows step 15
19. 3-dehydro-6-deoxoteasterone + a reduced two electron carrier => 6-deoxotyphasterol + an oxidized electron carrier (EC 1.1; RXN-776)
   no enzyme is linked to this step in the database
   follows step 14, 13
20. a reduced two electron carrier + (22S,24R)-22-hydroxy-5α-ergostan-3-one => 3-epi-6-deoxocathasterone + an oxidized electron carrier (EC 1.1.99; RXN-11532)
   no enzyme is linked to this step in the database
   follows step 6
21. H+ + 3-epi-6-deoxocathasterone + NADPH + dioxygen => 6-deoxotyphasterol + NADP+ + H2O (EC 1.14.13; RXN-11531)
   enzyme: 3-epi-6-deoxocathasterone C-23 hydroxylase, encoded by Oropetium_20150105_22974, Oropetium_20150105_03196

Genes (7): Oropetium_20150105_22743, Oropetium_20150105_00607, Oropetium_20150105_02595, Oropetium_20150105_02594, Oropetium_20150105_10983, Oropetium_20150105_22974, Oropetium_20150105_03196
